Phosphatidylglycerol biosynthesis in Melaminivora suipulveris

Class: Phospholipid metabolism. Proteins placed by automatic annotation (unreviewed entries).

Sub-pathway: phosphatidylglycerol from CDP-diacylglycerol
Step 2 of 2: phosphatidylglycerophosphatase (EC 3.1.3.27). Genes: C6568_07220 (A0A2R3QBA3)
  a 1,2-diacyl-sn-glycero-3-phospho-(1'-sn-glycero-3'-phosphate) + H2O = a 1,2-diacyl-sn-glycero-3-phospho-(1'-sn-glycerol) + phosphate [RHEA:33751]
